Secondary metabolism > terpenoids > carotenoid biosynthesis > xanthophylls > neoxanthin synthase (ABA4)
Punica granatum, MapMan bin assignment (PLAZA 5.0)

Identifier: 9.1.6.2.4
Parent bin: Secondary metabolism > terpenoids > carotenoid biosynthesis > xanthophylls

Genes assigned to this bin (1):
- PGR004G1354
